Carbohydrate-active enzymes of one genome, by CAZy family (locus or protein name [GenBank protein]).
Glycoside Hydrolases (GH) in 61 proteins; GlycosylTransferases (GT) in 47 proteins; Polysaccharide Lyases (PL) in 2 proteins; Carbohydrate Esterases (CE) in 3 proteins; Carbohydrate-Binding Modules (CBM) in 10 proteins

GH1 (6): NCTC13193_03057 (Bglc_2) (fragment) [VEI70613.1]; NCTC13193_03058 (Bglc_3) (fragment) [VEI70617.1]; NCTC13193_00026 (BglA) [VEI61781.1]; NCTC13193_00590 (Bglh_2) [VEI62910.1]; NCTC13193_02825 (Bglc_1) [VEI69911.1]; NCTC13193_00189 (Bglh_1) [VEI62094.1]
GH2 (2): NCTC13193_02495 (EbgA) [VEI68946.1]; NCTC13193_02499 (Lacz_2) [VEI68958.1]
GH3 (5): NCTC13193_01782 (Bglx_2) [VEI66868.1]; NCTC13193_02463 (NagZ) [VEI68850.1]; NCTC13193_00614 (Bglx_1) [VEI62985.1]; NCTC13193_02992 (BglB) [VEI70416.1]; NCTC13193_01481 (YbbD) [VEI65982.1]
GH4 (2): NCTC13193_03784 (AglB) [VEI72714.1]; NCTC13193_05482 (ChbF) [VEI76747.1]
GH8 (1): NCTC13193_00228 (BcsZ) [VEI62189.1]
GH13 (5): NCTC13193_01798 (AmyS) [VEI66915.1]; NCTC13193_05542 (GlgX) [VEI76878.1]; NCTC13193_00014 (Mals_2) (fragment) [VEI61757.1]; NCTC13193_00013 (Mals_1) (fragment) [VEI61755.1]; NCTC13193_00615 (TreA) [VEI62988.1]
GH16 (1): NCTC13193_01205 [VEI64623.1]
GH18 (1): NCTC13193_03280 (Chia1) [VEI71254.1]
GH20 (2): NCTC13193_00619 [VEI62999.1]; NCTC13193_01636 (ChB) [VEI66424.1]
GH23 (7): NCTC13193_05050 (Emta_3) [VEI75688.1]; NCTC13193_00780 (SlT) [VEI63464.1]; NCTC13193_02697 (Mltd_2) [VEI69544.1]; NCTC13193_02578 (Emta_1) [VEI69191.1]; NCTC13193_04465 (Mltf_2) (fragment) [VEI74041.1]; NCTC13193_04961 (Emta_2) [VEI75425.1]; NCTC13193_04464 (Mltf_1) (fragment) [VEI74038.1]
GH23+CBM50+CBM50 (1): NCTC13193_01129 (Mltd_1) [VEI64390.1]
GH24 (5): NCTC13193_02613 [VEI69296.1]; NCTC13193_01099 [VEI64321.1]; NCTC13193_03150 (fragment) [VEI70885.1]; NCTC13193_03883 [VEI72911.1]; NCTC13193_02674 [VEI69475.1]
GH28 (1): NCTC13193_00645 (PglA) [VEI63078.1]
GH31 (2): NCTC13193_04407 (Yici_1) [VEI73916.1]; NCTC13193_04559 (Yici_2) [VEI74313.1]
GH32 (1): NCTC13193_01866 (SacA) [VEI67131.1]
GH32+CBM38+GH32 (1): NCTC13193_03921 (SacC) [VEI72985.1]
GH36 (1): NCTC13193_00023 (RafA) [VEI61775.1]
GH43 (1): NCTC13193_04924 [VEI75318.1]
GH73 (1): NCTC13193_03615 (FlgJ) [VEI72246.1]
GH77 (1): NCTC13193_05530 (MalQ) [VEI76853.1]
GH102 (1): NCTC13193_04660 (MltA) [VEI74583.1]
GH103 (2): NCTC13193_01068 (Mltb_1) [VEI64260.1]; NCTC13193_03314 (Mltb_2) [VEI71362.1]
GH105 (1): NCTC13193_03397 (YesR) [VEI71604.1]
GH123 (1): NCTC13193_03065 [VEI70635.1]
GH171 (1): NCTC13193_01479 [VEI65976.1]
GH186 (1): NCTC13193_02402 (MdoG) [VEI68680.1]
GHnc (1): NCTC13193_02438 (YceG) [VEI68784.1]
GHnc+GH94 (1): NCTC13193_03984 (fragment) [VEI73103.1]
GT2 (8): NCTC13193_01973 [VEI67483.1]; NCTC13193_03491 (HyaD) (fragment) [VEI71875.1]; NCTC13193_05768 (KfoC) [VEI77318.1]; NCTC13193_02403 (MdoH) [VEI68683.1]; NCTC13193_02729 (ArnC) [VEI69636.1]; NCTC13193_05776 [VEI77334.1]; NCTC13193_00225 (BcsA) [VEI62183.1]; NCTC13193_04402 (YfdH) [VEI73906.1]
GT4 (9): NCTC13193_05765 (fragment) [VEI77312.1]; NCTC13193_01979 (Pima_1) [VEI67501.1]; NCTC13193_05772 (RfaG) [VEI77326.1]; NCTC13193_05773 (MshA) [VEI77328.1]; NCTC13193_01982 (Glga_1) [VEI67510.1]; NCTC13193_02001 [VEI67563.1]; NCTC13193_01980 [VEI67504.1]; NCTC13193_02002 (Pima_2) [VEI67565.1]; NCTC13193_05766 (fragment) [VEI77314.1]
GT4+GT2+GT4 (1): NCTC13193_01997 [VEI67551.1]
GT5 (1): NCTC13193_05540 (Glga_2) [VEI76874.1]
GT9 (6): NCTC13193_02249 (Rfaq_1) [VEI68234.1]; NCTC13193_05769 (Rfaf_2) [VEI77320.1]; NCTC13193_05774 (Rfaq_3) [VEI77330.1]; NCTC13193_05764 (RfaC) [VEI77310.1]; NCTC13193_05763 (Rfaf_1) [VEI77308.1]; NCTC13193_05771 (Rfaq_2) [VEI77324.1]
GT19 (1): NCTC13193_04618 (LpxB) [VEI74469.1]
GT26 (1): NCTC13193_00252 (TagA) [VEI62237.1]
GT28 (1): NCTC13193_00873 (MurG) [VEI63734.1]
GT30 (1): NCTC13193_05775 (WaaA) [VEI77332.1]
GT35 (2): NCTC13193_05539 (Malp_2) [VEI76872.1]; NCTC13193_05532 (Malp_1) [VEI76858.1]
GT51 (5): NCTC13193_05504 (Mrca_2) (fragment) [VEI76799.1]; NCTC13193_04643 (Pbpd_1) (fragment) [VEI74542.1]; NCTC13193_05503 (Mrca_1) (fragment) [VEI76797.1]; NCTC13193_05181 (Pbpd_2) [VEI76062.1]; NCTC13193_04873 (MrcB) [VEI75173.1]
GT56 (1): NCTC13193_00250 (Wecf_1) [VEI62233.1]
GT83 (2): NCTC13193_02733 (Arnt_2) (fragment) [VEI69647.1]; NCTC13193_02732 (Arnt_1) (fragment) [VEI69644.1]
GT84+GH189 (1): NCTC13193_03983 [VEI73101.1]
GT119 (2): NCTC13193_00872 (FtsW) [VEI63731.1]; NCTC13193_01586 (MrdB) [VEI66296.1]
GT120 (1): NCTC13193_00251 [VEI62235.1]
GT121 (2): NCTC13193_05767 (RfaL) [VEI77316.1]; NCTC13193_02248 [VEI68231.1]
GTnc (1): NCTC13193_01977 (Wecf_2) [VEI67495.1]
PL9 (1): NCTC13193_04040 (PelX) [VEI73210.1]
PL22 (1): NCTC13193_04042 [VEI73214.1]
CE9 (2): NCTC13193_01619 (Naga_1) [VEI66374.1]; NCTC13193_05631 (Naga_2) [VEI77058.1]
CE11 (1): NCTC13193_00880 (LpxC) [VEI63756.1]
CBM34+GH13 (1): NCTC13193_01310 (TvaI) [VEI64934.1]
CBM41+CBM48+GH13 (1): NCTC13193_03918 (PulA) [VEI72979.1]
CBM48+GH13 (1): NCTC13193_05543 (GlgB) [VEI76880.1]
CBM50 (3): NCTC13193_03350 (LytM) [VEI71464.1]; NCTC13193_03527 (YgaU) [VEI71984.1]; NCTC13193_00994 (NlpD) [VEI64081.1]
CBM50+CBM50 (1): NCTC13193_00490 (AmiB) [VEI62648.1]

Name of this entry: Serratia fonticola NCTC13193.